L-arginine biosynthesis in Flagellimonas hadalis

Class: Amino-acid biosynthesis. Proteins placed by automatic annotation (unreviewed entries).

Sub-pathway: N(2)-acetyl-L-ornithine from L-glutamate
Step 2 of 4: acetylglutamate kinase (EC 2.7.2.8). Genes: argB (FOT42_008085, A0A5N5J3G0)
  N-acetyl-L-glutamate + ATP = N-acetyl-L-glutamyl 5-phosphate + ADP [RHEA:14629]
Step 3 of 4: N-acetyl-gamma-glutamyl-phosphate reductase (EC 1.2.1.38). Genes: argC (FOT42_008105, A0A5N5ITY8)
  N-acetyl-L-glutamate 5-semialdehyde + phosphate + NADP(+) = N-acetyl-L-glutamyl 5-phosphate + NADPH + H(+) [RHEA:21588]

Sub-pathway: carbamoyl phosphate from bicarbonate
Step 1 of 1: carbamoyl-phosphate synthase (glutamine-hydrolyzing) (EC 6.3.5.5). Genes: carA (FOT42_014775, A0A5N5IRB1)
  hydrogencarbonate + L-glutamine + 2 ATP + H2O = carbamoyl phosphate + L-glutamate + 2 ADP + phosphate + 2 H(+) [RHEA:18633]
  L-glutamine + H2O = L-glutamate + NH4(+) [RHEA:15889]

Sub-pathway: L-arginine from L-ornithine and carbamoyl phosphate
Step 3 of 3: argininosuccinate lyase (EC 4.3.2.1). Genes: argH (FOT42_008075, A0A5N5IV84)
  2-(N(omega)-L-arginino)succinate = fumarate + L-arginine [RHEA:24020]

Not placed at a step:
Member: N-succinylornithine carbamoyltransferase (EC 2.1.3.11). Genes: argF' (FOT42_008090, A0A5N5IPP0)
  N(2)-succinyl-L-ornithine + carbamoyl phosphate = N(2)-succinyl-L-citrulline + phosphate + H(+) [RHEA:25884]
Other members. Genes: FOT42_008110 (A0A5N5IQS7)
